Organism: Flagellimonas lutaonensis. Proteins placed by automatic annotation (unreviewed entries).

Member: UDP-3-O-(3-hydroxymyristoyl)glucosamine N-acyltransferase (EC 2.3.1.191). Genes: lpxD (VC82_2738, A0A0D5YVN6)
  a UDP-3-O-[(3R)-3-hydroxyacyl]-alpha-D-glucosamine + a (3R)-hydroxyacyl-[ACP] = a UDP-2-N,3-O-bis[(3R)-3-hydroxyacyl]-alpha-D-glucosamine + holo-[ACP] + H(+) [RHEA:53836]

Pathway: LPS lipid A biosynthesis (bacterial outer membrane biogenesis) in Flagellimonas lutaonensis.
